Hopanoid biosynthesis in Paramagnetospirillum magnetotacticum MS-1

Class: Secondary metabolite biosynthesis. Proteins placed by automatic annotation (unreviewed entries).

Other members. Genes: CCC_02678 (A0A0C2YJC8)
